# Degradation of flavonoids - Paenibacillus graminis
KEGG pathway pgm00946
Organism: Paenibacillus graminis (Prokaryotes > Bacteria > Bacilli > Paenibacillus)
The steps and any description are KEGG's general ones. This genome's genes are matched to them by orthology.
Class: Metabolism > Biosynthesis of other secondary metabolites

[Reactions]
* Daidzin => Daidzein. Daidzin + H2O <=> Daidzein + beta-D-Glucose (R13051, EC 3.2.1.21). Catalysed by beta-glucosidase: PGRAT_01265, PGRAT_04725, PGRAT_06370, PGRAT_08785, PGRAT_08800, PGRAT_14265, PGRAT_23785.
* Genistin => Genistein. Genistin + H2O <=> Genistein + beta-D-Glucose (R13052, EC 3.2.1.21). Catalysed by beta-glucosidase: PGRAT_01265, PGRAT_04725, PGRAT_06370, PGRAT_08785, PGRAT_08800, PGRAT_14265, PGRAT_23785.
* Rutin => Isoquercitrin. Rutin + H2O <=> Isoquercitrin + beta-L-Rhamnose (R13063, EC 3.2.1.40). Catalysed by alpha-L-rhamnosidase: PGRAT_22385, PGRAT_23820.
* Isoquercitrin => Quercetin. Isoquercitrin + H2O <=> Quercetin + beta-D-Glucose (R13065, EC 3.2.1.21). Catalysed by beta-glucosidase: PGRAT_01265, PGRAT_04725, PGRAT_06370, PGRAT_08785, PGRAT_08800, PGRAT_14265, PGRAT_23785.
* Naringin => Naringenin 7-O-beta-D-glucoside. Naringin + H2O <=> Naringenin 7-O-beta-D-glucoside + beta-L-Rhamnose (R13064, EC 3.2.1.40). Catalysed by alpha-L-rhamnosidase: PGRAT_22385, PGRAT_23820.
* Naringenin 7-O-beta-D-glucoside => Naringenin. Naringenin 7-O-beta-D-glucoside + H2O <=> Naringenin + beta-D-Glucose (R13081, EC 3.2.1.21). Catalysed by beta-glucosidase: PGRAT_01265, PGRAT_04725, PGRAT_06370, PGRAT_08785, PGRAT_08800, PGRAT_14265, PGRAT_23785.
